Triacylglycerol biosynthesis in Aspergillus sclerotioniger CBS 115572

Class: Glycerolipid metabolism. Proteins placed by automatic annotation (unreviewed entries).

Member: diacylglycerol O-acyltransferase (EC 2.3.1.20). Genes: BO94DRAFT_522819 (A0A317VUX3)
  an acyl-CoA + a 1,2-diacyl-sn-glycerol = a triacyl-sn-glycerol + CoA [RHEA:10868]
